Organism: Zostera marina
Source: MapMan bin assignment (PLAZA 5.0)

Genes assigned to this bin (1):
- Zosma02g05060

MapMan bin: Solute transport > channels > fluoride anion export channel (FEX)
Identifier: 24.3.16
Parent bin: Solute transport > channels
